Organism: Miscanthus sinensis
Source: MapMan bin assignment (PLAZA 5.0)

Genes assigned to this bin (2):
- Misin17G037000
- Misin16G064300

MapMan bin: RNA biosynthesis > RNA polymerase II-dependent transcription > RNA polymerase-II assembly and nuclear import > nuclear import factor (RIMA)
Identifier: 15.3.1.2
Parent bin: RNA biosynthesis > RNA polymerase II-dependent transcription > RNA polymerase-II assembly and nuclear import
